Organism: Pontibacillus chungwhensis HN14, genome GCF_030166655.1 (Bacilli); 11 of 18 orthologous groups of one pathway present.

- Pgi, Glucose-6-phosphate isomerase (COG0166; EC 5.3.1.9): QNI29_RS16810 (WP_231418849.1, 450 aa)
  alpha-D-glucose 6-phosphate = beta-D-fructose 6-phosphate
- PfkA, 6-phosphofructokinase, ATP- or PPi-dependent (COG0205; EC 2.7.1.11;EC 2.7.1.90): QNI29_RS15835 (WP_231417443.1, 319 aa)
  beta-D-fructose 6-phosphate + ATP = beta-D-fructose 1,6-bisphosphate + ADP + H(+); beta-D-fructose 6-phosphate + diphosphate = beta-D-fructose 1,6-bisphosphate + phosphate + H(+)
- RbsK, 6-phosphofructokinase, ribokinase family (COG0524; EC 2.7.1.11): QNI29_RS02540 (WP_231419243.1, 316 aa), QNI29_RS05645 (WP_231418241.1, 296 aa), QNI29_RS20650 (WP_231419454.1, 367 aa)
  beta-D-fructose 6-phosphate + ATP = beta-D-fructose 1,6-bisphosphate + ADP + H(+)
- Fba, Fructose bisphosphate aldolase, class II (COG0191; EC 4.1.2.13): QNI29_RS19585 (WP_231417717.1, 287 aa)
  beta-D-fructose 1,6-bisphosphate = D-glyceraldehyde 3-phosphate + dihydroxyacetone phosphate
- Fba1, Fructose bisphosphate aldolase, class I (COG3588; EC 4.1.2.13): QNI29_RS01880 (WP_231419785.1, 295 aa)
  beta-D-fructose 1,6-bisphosphate = D-glyceraldehyde 3-phosphate + dihydroxyacetone phosphate
- TpiA, Triosephosphate isomerase (COG0149; EC 5.3.1.1): QNI29_RS17665 (WP_231419006.1, 253 aa)
  D-glyceraldehyde 3-phosphate = dihydroxyacetone phosphate
- GapA, Glyceraldehyde-3-phosphate dehydrogenase (COG0057; EC 1.2.1.12): QNI29_RS15750 (WP_231417427.1, 343 aa), QNI29_RS17675 (WP_231419008.1, 335 aa)
  D-glyceraldehyde 3-phosphate + phosphate + NAD(+) = (2R)-3-phospho-glyceroyl phosphate + NADH + H(+)
- Pgk, 3-phosphoglycerate kinase (COG0126; EC 2.7.2.3): QNI29_RS17670 (WP_231419007.1, 394 aa)
  (2R)-3-phosphoglycerate + ATP = (2R)-3-phospho-glyceroyl phosphate + ADP
- GpmI, Phosphoglycerate mutase, BPG-independent (COG0696; EC 5.4.2.12): QNI29_RS17660 (WP_231419005.1, 515 aa)
  (2R)-2-phosphoglycerate = (2R)-3-phosphoglycerate
- Eno, Enolase (COG0148; EC 4.2.1.11): QNI29_RS17655 (WP_231419004.1, 428 aa)
  (2R)-2-phosphoglycerate = phosphoenolpyruvate + H2O
- PykF, Pyruvate kinase (COG0469; EC 2.7.1.40): QNI29_RS15830 (WP_231417442.1, 588 aa)
  pyruvate + ATP = phosphoenolpyruvate + ADP + H(+)
Not found in this genome: Glk (COG0837), Hxk (COG5026), OxdD (COG2140), Pfk2 (COG4809), FbaB (COG1830), GpmA (COG0588), ApgM (COG3635)

Pathway or system: Glycolysis.
